Cadherin signaling - Athene noctua (little owl)
KEGG pathway anoc04519
Organism: Athene noctua (little owl) (Eukaryotes > Animals > Birds > Strigiformes)
Genes are placed on KEGG's reference pathway by orthology. The organism may not use every step.
Only part of this genome's gene assignments is listed here.

Interactions and regulation (reference wiring, genes placed by orthology)
* Key: -> activation, -| inhibition, => induced expression, =| repressed expression, --- binding, -+- dissociation, ..> indirect effect, -/- lost interaction, ... state change.
* the complex of WASF1 + ABI2 + BRK1 + NCKAP1/NCKAP1L + CYFIP1/CYFIP2 -> ARPC4 group (ARPC4, ARPC3, ARPC1B, ARPC1A, ACTR3B, ACTR3, ACTR2, ARPC2)
* ARPC4 group -> ACTB/ACTG1/141965508 [ACTB_G1]
* WNT16 group (WNT16, WNT4, WNT1, WNT2, WNT2B, WNT5B, WNT5A, WNT6, WNT7B, WNT7A, WNT10A, WNT11, 141970747 [WNT4], 141964675 [WNT11]) -> the complex of LRP6/LRP5 + FZD10 group (FZD10, FZD9, FZD2, FZD8, FZD5, FZD3, FZD1, FZD7, FZD4, FZD6)
* the complex of LRP6/LRP5 + FZD10 group -> DVL3/DVL1
* DVL3/DVL1 -| the complex of GSK3B + AXIN1/AXIN2 + APC2/APC
* CDH4 group (CDH4, CDH5, CDH11, CDH12, CDH15, 141963536 [CDH3], 141963526 [CDH1]) -+- CTNND1/CTNND2; CTNNB1
* CTNND1/CTNND2 -> VAV3/VAV2/VAV1
* CTNND1/CTNND2 -| RHOA
* VAV3/VAV2/VAV1 -> CDC42; RAC1/RAC2
* RHOA -> ROCK1/ROCK2
* ROCK1/ROCK2 -> CHUK/IKBKB (indirect effect)
* CHUK/IKBKB phosphorylates NFKBIA
* NFKBIA -+- the complex of NFKB1 + RELA
* CTNNB1 -> CTNNB1 (indirect effect)
* CTNNB1 -+- CTNNA2/CTNNA1/CTNNA3
* CTNNB1 -> the complex of TCF7/TCF7L2 + EP300/CREBBP
* CTNNA2/CTNNA1/CTNNA3 -| CHUK/IKBKB
* GSK3B -| CTNNB1 (phosphorylation)
* 141965032 [PCDHA] -| PTK2B; PTK2
* PTK2B -| RAC1/RAC2
* PTK2B -| GSK3B (phosphorylation)
* RAC1/RAC2 -> WASF1
* AXIN1/AXIN2 -> the complex of GSK3B + APC2/APC + CSNK1A1
* CDH4 group --- CTNNB1; JUP; CTNND1/CTNND2
* CDH4 group -> EGFR/ERBB2; FGFR1; MET; FLT4/KDR; IGF1R; PDGFRA/PDGFRB
* CTNND1/CTNND2 -> ARHGAP35
* ARHGAP35 -| RHOA
* JUP --- CTNNA2/CTNNA1/CTNNA3
* CTNNA2/CTNNA1/CTNNA3 --- LIMD1/WTIP; ACTB/ACTG1/141965508 [ACTB_G1]; AFDN group (AFDN, VCL, ACTN1, ACTN4)
* CTNNA2/CTNNA1/CTNNA3 -> NF2/141968197 [NF2]
* LIMD1/WTIP -> the complex of TEAD4/TEAD1/TEAD3 + WWTR1 (indirect effect)
* LIMD1/WTIP -| LATS1/LATS2
* LATS1/LATS2 -| the complex of TEAD4/TEAD1/TEAD3 + WWTR1 (phosphorylation)
* AFDN group --- ACTB/ACTG1/141965508 [ACTB_G1]
* CTNNB1 --- CTNNA2/CTNNA1/CTNNA3
* NF2/141968197 [NF2] -> SAV1
* SAV1 -> LATS1/LATS2 (phosphorylation)
* PCDH7 group (PCDH7, PCDH11X, PCDH1, PCDH9, PCDH20) -| PPP1CB/PPP1CA/PPP1CC; CTNNB1
* PCDH19 -> the complex of GSK3B + APC2/APC + CSNK1A1 (indirect effect)
* TAOK3/TAOK1 -> MAP2K3 (phosphorylation)
* MAP2K3 -> MAPK11 group (MAPK11, MAPK12, MAPK13, MAPK14) (phosphorylation)
* MAPK11 group -> TAOK3/TAOK1
* EGFR/ERBB2 -> RRAS2 group (RRAS2, MRAS, HRAS, KRAS, NRAS, RRAS) (indirect effect)
* RRAS2 group -> RAF1
* RAF1 -> MAP2K1/MAP2K2 (phosphorylation)
* MAP2K1/MAP2K2 -> MAPK1 (phosphorylation)
* PCDH19 --- GABRA4 group (GABRA4, GABRA2, GABRA5, GABRA6, GABRA1, GABRB1, GABRB3, GABRB2, GABRD, GABRG1, GABRG2, GABRG3, GABRP, 141964435 [GABRA], 141961474 [GABRP], 141964517 [GABRQ]); the complex of WASF1 + ABI2 + BRK1 + NCKAP1/NCKAP1L + CYFIP1/CYFIP2
* the complex of WASF1 + ABI2 + BRK1 + NCKAP1/NCKAP1L + CYFIP1/CYFIP2 -> ARPC4 group
* ACTB/ACTG1/141965508 [ACTB_G1] -> GABRA4 group (indirect effect)
* SHOC2 -> RRAS2 group
* PCDH15 --- the complex of LHFPL3 group (LHFPL3, LHFPL4, LHFPL5, LHFPL6, LHFPL2) + TMIE + TMC2/TMC3/TMC1 + CIB2
* USH1C/USH1G --- MYO7A
* WNT16 group -> the complex of LRP6/LRP5 + FZD10 group
* the complex of LRP6/LRP5 + FZD10 group -> CTNNB1 (indirect effect)
* CTNNB1 -> the complex of TCF7/TCF7L2 + EP300/CREBBP
* JUP -| CTNNB1
* the complex of PKP3 + DSP + JUP --- KRT23 group (KRT23, DES, 141970450 [KRT1], 141970457 [KRT1], 141970470 [KRT1])
* CELSR3/CELSR2/CELSR1 --- the complex of CELSR3/CELSR2/CELSR1 + VANGL1/VANGL2
* FAT1/FAT2/FAT3 --- ATN1; ABI2 group (ABI2, NCKAP1, NCKAP1L, CYFIP1, CYFIP2, BRK1, WASF1); ENAH
* VANGL1/VANGL2 -> PRICKLE1/PRICKLE2
* WNT5B group (WNT5B, WNT5A, WNT11, 141964675 [WNT11]) -> the complex of CELSR3/CELSR2/CELSR1 + FZD10 group
* the complex of CELSR3/CELSR2/CELSR1 + FZD10 group -> the complex of DVL3/DVL1 + ANKRD6
* the complex of DVL3/DVL1 + ANKRD6 -> DAAM2/DAAM1
* the complex of DVL3/DVL1 + ANKRD6 -> RAC1/RAC2 (indirect effect)
* DAAM2/DAAM1 -+- RHOA
* RHOA -> MAPK10/MAPK8/MAPK9 (indirect effect)
* RAC1/RAC2 -> MAPK10/MAPK8/MAPK9 (indirect effect)

Genes
* WNT2 (141958690): wingless-type MMTV integration site family, member 2 [K00182]
* WNT2B (141969603): wingless-type MMTV integration site family, member 2 [K00182]
* WNT4 (141969151): wingless-type MMTV integration site family, member 4 [K00408]
* 141970747: wingless-type MMTV integration site family, member 4 [K00408]
* WNT5B (141958981): wingless-type MMTV integration site family, member 5 [K00444]
* WNT5A (141964190): wingless-type MMTV integration site family, member 5 [K00444]
* WNT6 (141962512): wingless-type MMTV integration site family, member 6 [K00445]
* WNT7B (141958421): wingless-type MMTV integration site family, member 7 [K00572]
* WNT7A (141964095): wingless-type MMTV integration site family, member 7 [K00572]
* WNT10A (141962399): wingless-type MMTV integration site family, member 10 [K01357]
* 141964675: wingless-type MMTV integration site family, member 11 [K01384]
* WNT11 (141973965): wingless-type MMTV integration site family, member 11 [K01384]
* WNT16 (141958699): wingless-type MMTV integration site family, member 16 [K01558]
* APC2 (141970853): adenomatosis polyposis coli protein [K02085]
* APC (141973644): adenomatosis polyposis coli protein [K02085]
* CTNNB1 (141958119): catenin beta 1 [K02105]
* AXIN1 (141966544): axin 1 [K02157]
* FZD2 (141970342): frizzled 2 [K02235]
* FZD3 (141955863): frizzled 3 [K02329]
* DVL3 (141963195): segment polarity protein dishevelled [K02353]
* DVL1 (141969134): segment polarity protein dishevelled [K02353]
* FZD4 (141965692): frizzled 4 [K02354]
* FZD8 (141957852): frizzled 5/8 [K02375]
* FZD5 (141962736): frizzled 5/8 [K02375]
* FZD6 (141957314): frizzled 6 [K02376]
* FZD1 (141957949): frizzled 1/7 [K02432]
* FZD7 (141962752): frizzled 1/7 [K02432]
* NFKB1 (141960296): nuclear factor NF-kappa-B p105 subunit [K02580]
* TCF7 (141965028): transcription factor 7 [K02620]
* HRAS (141965937): GTPase HRas [K02833]
* FZD10 (141967319): frizzled 9/10 [K02842]
* FZD9 (141968390): frizzled 9/10 [K02842]
* LRP6 (141958845): low density lipoprotein receptor-related protein 5/6 [K03068]
* LRP5 (141966086): low density lipoprotein receptor-related protein 5/6 [K03068]
* GSK3B (141956477): glycogen synthase kinase 3 beta [K03083; EC 2.7.11.26]
* WNT1 (141972000): wingless-type MMTV integration site family, member 1 [K03209]
* EGFR (141958179): epidermal growth factor receptor [K04361; EC 2.7.10.1]
* FGFR1 (141971307): fibroblast growth factor receptor 1 [K04362; EC 2.7.10.1]
* PDGFRA (141960098): platelet-derived growth factor receptor alpha [K04363; EC 2.7.10.1]
* RAF1 (141964256): RAF proto-oncogene serine/threonine-protein kinase [K04366; EC 2.7.11.1]
* MAP2K1 (141965565): mitogen-activated protein kinase kinase 1 [K04368; EC 2.7.12.2]
* MAP2K2 (141971038): mitogen-activated protein kinase kinase 2 [K04369; EC 2.7.12.2]
* MAPK1 (141967616): mitogen-activated protein kinase 1/3 [K04371; EC 2.7.11.24]
* AXIN2 (141967965): axin 2 [K04385]
* RAC1 (141966322): Ras-related C3 botulinum toxin substrate 1 [K04392]
* CDC42 (141969391): cell division control protein 42 [K04393]
* TAOK3 (141967202): thousand and one amino acid protein kinase [K04429; EC 2.7.11.1]
* TAOK1 (141968468): thousand and one amino acid protein kinase [K04429; EC 2.7.11.1]
* MAP2K3 (141966532): mitogen-activated protein kinase kinase 3 [K04432; EC 2.7.12.2]
* MAPK10 (141960126): mitogen-activated protein kinase 8/9/10 (c-Jun N-terminal kinase) [K04440; EC 2.7.11.24]
* MAPK8 (141960973): mitogen-activated protein kinase 8/9/10 (c-Jun N-terminal kinase) [K04440; EC 2.7.11.24]
* MAPK9 (141965262): mitogen-activated protein kinase 8/9/10 (c-Jun N-terminal kinase) [K04440; EC 2.7.11.24]
* MAPK11 (141959339): p38 MAP kinase [K04441; EC 2.7.11.24]
* MAPK12 (141959340): p38 MAP kinase [K04441; EC 2.7.11.24]
* MAPK13 (141969452): p38 MAP kinase [K04441; EC 2.7.11.24]
* MAPK14 (141969453): p38 MAP kinase [K04441; EC 2.7.11.24]
* CHUK (141968906): inhibitor of nuclear factor kappa-B kinase subunit alpha [K04467; EC 2.7.11.10]
* TCF7L2 (141961140): transcription factor 7-like 2 [K04491]
* EP300 (141959116): E1A/CREB-binding protein [K04498; EC 2.3.1.48]
* CREBBP (141966751): E1A/CREB-binding protein [K04498; EC 2.3.1.48]
* PSEN1 (141962072): presenilin 1 [K04505; EC 3.4.23.-]
* VANGL1 (141956510): vang-like [K04510]
* VANGL2 (141971724): vang-like [K04510]
* PRICKLE1 (141959287): prickle [K04511]
* PRICKLE2 (141964217): prickle [K04511]
* DAAM2 (141956417): dishevelled associated activator of morphogenesis [K04512]
* DAAM1 (141961665): dishevelled associated activator of morphogenesis [K04512]
* RHOA (141964023): Ras homolog gene family, member A [K04513]
* ROCK1 (141957507): Rho-associated protein kinase 1 [K04514; EC 2.7.11.39]
* PSEN2 (141956530): presenilin 2 [K04522; EC 3.4.23.-]
* CELSR1 (141958718): cadherin EGF LAG seven-pass G-type receptor 1 [K04600]
* CELSR2 (141969530): cadherin EGF LAG seven-pass G-type receptor 2 [K04601]
* CELSR3 (141964390): cadherin EGF LAG seven-pass G-type receptor 3 [K04602]
* NFKBIA (141962167): NF-kappa-B inhibitor alpha [K04734]
* RELA (141972366): transcription factor p65 [K04735]
* 141957814: voltage-gated sodium channel type V alpha [K04838]
* SCN2B (141970734): voltage-gated sodium channel type II beta [K04846]
* SCN4B (141970688): voltage-gated sodium channel type IV beta [K04848]
* ERBB2 (141970158): receptor tyrosine-protein kinase erbB-2 [K05083; EC 2.7.10.1]
* IGF1R (141965724): insulin-like growth factor 1 receptor [K05087; EC 2.7.10.1]
* PDGFRB (141964840): platelet-derived growth factor receptor beta [K05089; EC 2.7.10.1]
* FLT4 (141964989): FMS-like tyrosine kinase 4 [K05097; EC 2.7.10.1]
* KDR (141960100): kinase insert domain protein receptor [K05098; EC 2.7.10.1]
* MET (141959312): proto-oncogene tyrosine-protein kinase Met [K05099; EC 2.7.10.1]
* RYK (141963332): RYK receptor-like tyrosine kinase [K05128; EC 2.7.10.1]
* GABRA4 (141959626): gamma-aminobutyric acid receptor subunit alpha [K05175]
* GABRA2 (141960073): gamma-aminobutyric acid receptor subunit alpha [K05175]
* GABRA5 (141961442): gamma-aminobutyric acid receptor subunit alpha [K05175]
* 141964435: gamma-aminobutyric acid receptor subunit alpha [K05175]
* GABRA6 (141965200): gamma-aminobutyric acid receptor subunit alpha [K05175]
* GABRA1 (141965202): gamma-aminobutyric acid receptor subunit alpha [K05175]
* GABRB1 (141960075): gamma-aminobutyric acid receptor subunit beta [K05181]
* GABRB3 (141961414): gamma-aminobutyric acid receptor subunit beta [K05181]
* GABRB2 (141964866): gamma-aminobutyric acid receptor subunit beta [K05181]
* GABRD (141969352): gamma-aminobutyric acid receptor subunit delta [K05184]
* GABRG1 (141960074): gamma-aminobutyric acid receptor subunit gamma [K05186]
* GABRG2 (141965201): gamma-aminobutyric acid receptor subunit gamma [K05186]
* GABRG3 (141972354): gamma-aminobutyric acid receptor subunit gamma [K05186]
* 141961474: gamma-aminobutyric acid receptor subunit pi [K05189]
* GABRP (141964950): gamma-aminobutyric acid receptor subunit pi [K05189]
* 141964517: gamma-aminobutyric acid receptor subunit theta [K05192]
* ATN1 (141955983): atrophin-1 (dentatorubral-pallidoluysian atrophy protein) [K05626]
* 141963526: cadherin 1, type 1, E-cadherin [K05689]
* CTNND1 (141966253): catenin (cadherin-associated protein), delta 1 [K05690]
* CTNNA2 (141959910): catenin alpha [K05691]
* CTNNA1 (141965250): catenin alpha [K05691]
* CTNNA3 (141969053): catenin alpha [K05691]
* 141965508: actin beta/gamma 1 [K05692]
* ACTB (141966315): actin beta/gamma 1 [K05692]
* ACTG1 (141967657): actin beta/gamma 1 [K05692]
* ACTN1 (141962096): actinin alpha 1/4 [K05699]
* ACTN4 (141972805): actinin alpha 1/4 [K05699]
* VCL (141960920): vinculin [K05700]
* AFDN (141956280): afadin [K05702]
* PTK2 (141957246): focal adhesion kinase 1 [K05725; EC 2.7.10.2]
* VAV3 (141960732): guanine nucleotide exchange factor VAV [K05730]
* VAV2 (141968859): guanine nucleotide exchange factor VAV [K05730]
* VAV1 (141972103): guanine nucleotide exchange factor VAV [K05730]
* ARHGAP35 (141972810): glucocorticoid receptor DNA-binding factor 1 [K05732]
* ENAH (141956521): enabled [K05746]
* CYFIP1 (141961335): cytoplasmic FMR1 interacting protein [K05749]
* CYFIP2 (141964842): cytoplasmic FMR1 interacting protein [K05749]
* NCKAP1 (141962372): NCK-associated protein 1 [K05750]
* NCKAP1L (141971840): NCK-associated protein 1 [K05750]
* ABI2 (141962706): abl interactor 2 [K05751]
* BRK1 (141964035): chromosome 3 open reading frame 10 [K05752]
* WASF1 (141968567): WAS protein family, member 1 [K05753]
* ARPC4 (141964123): actin related protein 2/3 complex, subunit 4 [K05755]
* ARPC3 (141967351): actin related protein 2/3 complex, subunit 3 [K05756]
* ARPC1B (141966379): actin related protein 2/3 complex, subunit 1A/1B [K05757]
* ARPC1A (141966516): actin related protein 2/3 complex, subunit 1A/1B [K05757]
* ARPC2 (141962812): actin related protein 2/3 complex, subunit 2 [K05758]
* PTK2B (141955848): focal adhesion kinase 2 [K05871; EC 2.7.10.2]
* PALS1 (141962113): MAGUK p55 subfamily member 5 [K06091]
* MPDZ (141973422): multiple PDZ domain protein [K06095]
* AMOTL2 (141963219): angiomotin like [K06104]
* AMOTL1 (141965445): angiomotin like [K06104]
* NCSTN (141971549): nicastrin [K06171]
* APH1A (141971718): gamma-secretase subunit APH-1 [K06172]
* PPP1CB (141956430): serine/threonine-protein phosphatase PP1 catalytic subunit [K06269; EC 3.1.3.16]
* PPP1CA (141965966): serine/threonine-protein phosphatase PP1 catalytic subunit [K06269; EC 3.1.3.16]
* PPP1CC (141967415): serine/threonine-protein phosphatase PP1 catalytic subunit [K06269; EC 3.1.3.16]
* CDH5 (141963853): cadherin 5, type 2, VE-cadherin [K06533]
* YWHAE (141968439): 14-3-3 protein epsilon [K06630]
* ADAM10 (141965544): disintegrin and metalloproteinase domain-containing protein 10 [K06704; EC 3.4.24.81]
* 141963536: cadherin 3, type 1, P-cadherin [K06796]
* CDH4 (141966898): cadherin 4, type 1, R-cadherin [K06797]
* CDH11 (141963550): cadherin 11, type 2, OB-cadherin [K06803]
* CDH12 (141956954): cadherin 12, type 2, N-cadherin 2 [K06804]
* CDH15 (141963707): cadherin 15, M-cadherin [K06809]
* IKBKB (141971405): inhibitor of nuclear factor kappa-B kinase subunit beta [K07209; EC 2.7.11.10]
* GJA1 (141956138): gap junction alpha-1 protein [K07372]
* KRT23 (141970160): keratin, type I cytoskeletal 23 [K07604]
* 141970450: keratin, type I cytoskeletal 19-like [K07604]
* 141970457: keratin, type I cytoskeletal 19-like [K07604]
* 141970470: keratin, type I cytoskeletal 19-like [K07604]
* DES (141962796): desmin [K07610]
* KRAS (141959029): GTPase KRas [K07827]
* NRAS (141969610): GTPase NRas [K07828]
* RRAS (141972206): Ras-related protein R-Ras [K07829]
* RRAS2 (141965814): Ras-related protein R-Ras2 [K07830]
* MRAS (141962584): Ras-related protein M-Ras [K07831]
* RAC2 (141958520): Ras-related C3 botulinum toxin substrate 2 [K07860]
* LATS1 (141956242): serine/threonine-protein kinase LATS1/2 [K08791; EC 2.7.11.1]
* LATS2 (141964808): serine/threonine-protein kinase LATS1/2 [K08791; EC 2.7.11.1]
* CSNK1A1 (141965178): casein kinase 1, alpha [K08957; EC 2.7.11.1]
* TEAD4 (141958901): transcriptional enhancer factor [K09448]
* TEAD1 (141965807): transcriptional enhancer factor [K09448]
* TEAD3 (141969643): transcriptional enhancer factor [K09448]
* JUP (141970436): junction plakoglobin [K10056]
* MYO7A (141966133): myosin VIIa [K10359]
* DSP (141957717): desmoplakin [K10381]
* YWHAQ (141955942): 14-3-3 protein beta/theta/zeta [K16197]
* YWHAZ (141957323): 14-3-3 protein beta/theta/zeta [K16197]
* YWHAB (141966797): 14-3-3 protein beta/theta/zeta [K16197]
* YWHAH (141967411): 14-3-3 protein gamma/eta [K16198]
* YWHAG (141968181): 14-3-3 protein gamma/eta [K16198]
* 141965032: protocadherin alpha [K16493]
* PCDH7 (141960047): protocadherin delta 1 [K16498]
* PCDH11X (141964621): protocadherin delta 1 [K16498]
* PCDH1 (141964911): protocadherin delta 1 [K16498]
* PCDH9 (141973050): protocadherin delta 1 [K16498]
* PCDH20 (141973089): protocadherin delta 1 [K16498]
* PCDH15 (141968911): protocadherin-15 [K16500]
* FAT1 (141960412): protocadherin Fat 1/3 [K16506]
* FAT2 (141965235): protocadherin Fat 1/3 [K16506]
* FAT3 (141965584): protocadherin Fat 1/3 [K16506]
* LIMD1 (141958127): LIM domain-containing protein [K16682]
* WTIP (141963852): LIM domain-containing protein [K16682]
* NF2 (141967269): merlin [K16684]
* 141968197: merlin [K16684]
* SAV1 (141961739): scaffold protein salvador [K16686]
* WWTR1 (141963318): WW domain-containing transcription regulator protein 1 [K16820]
* ACTR2 (141968002): actin-related protein 2 [K17260]
* ROCK2 (141955932): Rho-associated protein kinase 2 [K17388; EC 2.7.11.39]
* ACTR3B (141957826): actin-related protein 3 [K18584]
* ACTR3 (141962328): actin-related protein 3 [K18584]
* SHOC2 (141961129): leucine-rich repeat protein SHOC2 [K19613]
* ANKRD6 (141956064): ankyrin repeat domain-containing protein 6 [K21435]
* USH1C (141965838): harmonin [K21877]
* USH1G (141967854): Usher syndrome type-1G protein [K21878]
* TMC2 (141957140): transmembrane channel-like protein [K21988]
* TMC3 (141965485): transmembrane channel-like protein [K21988]
* TMC1 (141973960): transmembrane channel-like protein [K21988]
* CTNND2 (141957651): catenin delta-2 [K23491]
* CIB2 (141965329): calcium and integrin-binding protein 2 [K23837]
* LHFPL3 (141959384): LHFPL tetraspan subfamily member protein [K23893]
* LHFPL4 (141964368): LHFPL tetraspan subfamily member protein [K23893]
* LHFPL5 (141969543): LHFPL tetraspan subfamily member protein [K23893]
* LHFPL6 (141973327): LHFPL tetraspan subfamily member protein [K23893]
* LHFPL2 (141973952): LHFPL tetraspan subfamily member protein [K23893]
* TMIE (141956724): transmembrane inner ear expressed protein [K23907]
* PCDH19 (141964547): protocadherin-19, delta 2 [K28837]
* PKP3 (141965913): plakophilin 3 [K28841]
